One subsystem of EMBL GEMs Arcticibacter svalbardensis MN12 7, a genome-scale metabolic model of Arcticibacter svalbardensis MN12 7: 9 reactions and 9 genes.
The model file names no subsystems; reactions are grouped by the subsystem or pathway that their identifiers have in BiGG, VMH, KEGG or MetaCyc, so a group may be only a fragment of its pathway.

1. Imidazoleglycerol-phosphate dehydratase, EC 4.2.1.19
   D-erythro-1-(Imidazol-4-yl)glycerol 3-phosphate → H2O + 3-(Imidazol-4-yl)-2-oxopropyl phosphate  (cytosol)
   Genes: WP_016196252.1

2. Histidinol-phosphate transaminase, EC 2.6.1.9
   L-Glutamate + 3-(Imidazol-4-yl)-2-oxopropyl phosphate → 2-Oxoglutarate + L-Histidinol phosphate  (cytosol)
   Genes: WP_016196251.1

3. Histidinol-phosphatase, EC 3.1.3.15
   H2O + L-Histidinol phosphate → L-Histidinol + Phosphate  (cytosol)
   Genes: WP_016194223.1 or WP_016196252.1 or WP_016196766.1

4. Histidinol dehydrogenase, EC 1.1.1.23
   H2O + L-Histidinol + 2 NAD+ → 3 H+ + L-Histidine + 2 NADH  (cytosol)
   Genes: WP_016196250.1

5. Phosphoribosylpyrophosphate synthetase, EC 2.7.6.1
   ATP + Alpha-D-Ribose 5-phosphate ⇌ AMP + H+ + 5-Phospho-alpha-D-ribose 1-diphosphate  (cytosol)
   Genes: WP_016194013.1

6. ATP phosphoribosyltransferase, EC 2.4.2.17
   ATP + 5-Phospho-alpha-D-ribose 1-diphosphate → Diphosphate + 1-(5-Phosphoribosyl)-ATP  (cytosol)
   Genes: WP_016196249.1

7. Phosphoribosyl-ATP pyrophosphatase, EC 3.6.1.31
   H2O + 1-(5-Phosphoribosyl)-ATP → H+ + Diphosphate + 1-(5-Phosphoribosyl)-AMP  (cytosol)
   Genes: WP_016196250.1 or WP_016196256.1

8. Phosphoribosyl-AMP cyclohydrolase, EC 3.5.4.19
   H2O + 1-(5-Phosphoribosyl)-AMP → 1-(5-Phosphoribosyl)-5-[(5-phosphoribosylamino)methylideneamino]imidazole-4-carboxamide  (cytosol)
   Genes: WP_016196250.1 or WP_016196256.1

9. 1-(5-phosphoribosyl)-5-[(5-phosphoribosylamino)methylideneamino)imidazole-4-carboxamide isomerase, EC 5.3.1.16
   1-(5-Phosphoribosyl)-5-[(5-phosphoribosylamino)methylideneamino]imidazole-4-carboxamide ⇌ 5-[(5-phospho-1-deoxyribulos-1-ylamino)methylideneamino]-1-(5-phosphoribosyl)imidazole-4-carboxamide  (cytosol)
   Genes: WP_016196254.1

Subsystem: Histidine metabolism